Organism: Saccharothrix carnea. Proteins placed by automatic annotation (unreviewed entries).

Sub-pathway: NH(3) and pyruvate from L-alanine
Step 1 of 1: alanine dehydrogenase (EC 1.4.1.1). Genes: B0I31_110288 (A0A2P8I408), B0I31_101819 (A0A2P8IJG6)
  L-alanine + NAD(+) + H2O = pyruvate + NH4(+) + NADH + H(+) [RHEA:18405]

Pathway: L-alanine degradation via dehydrogenase pathway (amino-acid degradation) in Saccharothrix carnea.
